Organism: Mus musculus
Source: Rat Genome Database disease ontology annotations
Evidence codes: ISO sequence orthology

Genes annotated directly (1):
- Med11 (mediator complex subunit 11): ISO from OMIM; ISO from ClinVar PMID:25741868

Disease: NEURODEGENERATION WITH DEVELOPMENTAL DELAY, EARLY RESPIRATORY FAILURE, MYOCLONIC SEIZURES, AND BRAIN ABNORMALITIES
This disease is a severe autosomal recessive disorder characterized by onset of symptoms in infancy. Patients present with respiratory failure and require intubation soon after birth. Patients who survive show severe global developmental delay, refractory myoclonic seizures, hyperkinetic movements with exaggerated startle response, and microcephaly with dysmorphic features.
Identifier: DOID:9009077
Synonyms: NDDRSB
Parent terms: is a respiratory failure; is a neurodegenerative disease; is a epilepsy; is a Myoclonic Epilepsies; is a Developmental Disabilities
